One subsystem of Gut microbiome atlas model msp_1140, a genome-scale metabolic model of unclassified Gordonibacter (metagenomic species pangenome msp_1140): 6 reactions.
The model file names no subsystems; reactions are grouped by the subsystem or pathway that their identifiers have in BiGG, VMH, KEGG or MetaCyc, so a group may be only a fragment of its pathway.

- NADP + Formate -> NADPH + CO2 in the cytosol. Formate:NADP+ oxidoreductase (EC 1.2.1.43), no gene assigned.
- D-arabino-6-Phospho-hex-3-ulose <-> D-fructose-6-phosphate in the cytosol. rxn03644 (EC 5.-.-.-), no gene assigned.
- ATP + D-fructose-6-phosphate -> ADP + D-fructose-1,6-bisphosphate in the cytosol. ATP:D-fructose-6-phosphate 1-phosphotransferase (EC 2.7.1.11), no gene assigned.
- D-fructose-1,6-bisphosphate <-> Glycerone-phosphate + Glyceraldehyde3-phosphate in the cytosol. D-Fructose-1,6-bisphosphate D-glyceraldehyde-3-phosphate-lyase (EC 4.1.2.13), no gene assigned.
- Coenzyme F420 + H2 -> Reduced coenzyme F420 in the cytosol. Hydrogen:(acceptor) oxidoreductase (EC 1.12.98.1), no gene assigned.
- H2O + CO + Oxidizedferredoxin <-> CO2 + 3 H+ + Reducedferredoxin in the cytosol. carbon-monoxide,water:ferredoxin oxidoreductase (EC 1.2.7.4), no gene assigned.

Subsystem: Methane metabolism